FAD biosynthesis in Clostridium tagluense

Class: Cofactor biosynthesis. Proteins placed by automatic annotation (unreviewed entries).

Sub-pathway: FAD from FMN
Step 1 of 1: FAD synthase (EC 2.7.7.2); riboflavin kinase (EC 2.7.1.26). Genes: Ctaglu_11870 (A0A401UJ43)
  FMN + ATP + H(+) = FAD + diphosphate [RHEA:17237]
  riboflavin + ATP = FMN + ADP + H(+) [RHEA:14357]
